Pathway: RNA degradation - Dalotia coriaria (greenhouse rove beetle)
KEGG pathway dcor03018
Organism: Dalotia coriaria (greenhouse rove beetle) (Eukaryotes > Animals > Insects > Coleoptera)
Genes are placed on KEGG's reference pathway by orthology. The organism may not use every step.
Only part of this genome's gene assignments is listed here.
Class: Genetic Information Processing > Folding, sorting and degradation

[Interactions and regulation (reference wiring, genes placed by orthology)]
* pAbp/135801300 [PABPC] binds 135803778 [TOB].
* pAbp/135801300 [PABPC] activates Pop2.

[Genes]
* Eno (135789331): (RefSeq) LOW QUALITY PROTEIN: enolase [K01689; EC 4.2.1.11]
* Rrp4 (135800388): exosome complex component RRP4 [K03679]
* Hsc70-5 (135800503): (RefSeq) heat shock 70 kDa protein cognate 5 [K04043]
* Hsp60A (135796317): (RefSeq) heat shock protein 60A [K04077; EC 5.6.1.7]
* Ski6 (135799709): exosome complex component RRP41 [K11600]
* Pop2 (135792529): CCR4-NOT transcription complex subunit 7/8 [K12581]
* 135790476: WD repeat-containing protein 61 [K12602]
* twin (135800511): (RefSeq) CCR4-NOT transcription complex subunit 6-like isoform X1 [K12603; EC 3.1.13.4]
* Not1 (135794648): CCR4-NOT transcription complex subunit 1 [K12604]
* Rga (135799084): CCR4-NOT transcription complex subunit 2 [K12605]
* Rcd-1 (135796699): CCR4-NOT transcription complex subunit 9 [K12606]
* me31B (135791901): (RefSeq) ATP-dependent RNA helicase me31b [K12614; EC 5.6.2.7]
* LSm1 (135800393): U6 snRNA-associated Sm-like protein LSm1 [K12620]
* LSm3 (135789316): U6 snRNA-associated Sm-like protein LSm3 [K12622]
* 135802937: U6 snRNA-associated Sm-like protein LSm4 [K12623]
* 135795026: U6 snRNA-associated Sm-like protein LSm5 [K12624]
* 135798904: U6 snRNA-associated Sm-like protein LSm6 [K12625]
* LSm7 (135796346): U6 snRNA-associated Sm-like protein LSm7 [K12626]
* 135799455: U6 snRNA-associated Sm-like protein LSm8 [K12627]
* pAbp (135797467): polyadenylate-binding protein [K13126]
* 135801300: polyadenylate-binding protein [K13126]
* 135803778: protein Tob/BTG [K14443]
